Protoheme biosynthesis in Cottoperca gobio

Class: Porphyrin-containing compound metabolism. Proteins placed by automatic annotation (unreviewed entries).

Sub-pathway: protoheme from protoporphyrin-IX
Step 1 of 1: protoporphyrin ferrochelatase (EC 4.98.1.1). Genes: fech (A0A6J2QSB4)
  heme b + 2 H(+) = protoporphyrin IX + Fe(2+) [RHEA:22584]
